A KEGG organism pathway
Organism: Pteronotus mesoamericanus (Parnell's mustached bat) (Eukaryotes > Animals > Mammals > Chiroptera)
Projected from a reference pathway through KEGG orthologs, so not all of it need apply to this organism.

Interactions and regulation (reference wiring, genes placed by orthology)
  PTPRC activates HCK/LYN by dephosphorylation.
  HCK/LYN activates FCGR1A, 129082082 [FCGR3] and GAB2 by phosphorylation.
  GAB2 binds PIK3CD group (PIK3CD, PIK3CA, PIK3CB, PIK3R3, PIK3R1, PIK3R2).
  PIK3CD group activates PLCG1/PLCG2 by binding.
  PIK3CD group indirectly activates DNM2.
  PIK3CD group activates Phosphatidylinositol-3,4,5-trisphosphate.
  Phosphatidylinositol-3,4,5-trisphosphate binds PLCG1/PLCG2.
  Phosphatidylinositol-3,4,5-trisphosphate activates PLD2/PLD1 and AKT1/AKT3/AKT2.
  Phosphatidylinositol-3,4,5-trisphosphate indirectly activates MYO10.
  AKT1/AKT3/AKT2 activates RPS6KB2/RPS6KB1.
  PLCG1/PLCG2 activates D-myo-Inositol 1,4,5-trisphosphate and Diacylglycerol.
  Diacylglycerol activates PRKCD/PRKCE.
  PRKCD/PRKCE inhibits MARCKS/MARCKSL1 by phosphorylation.
  PRKCD/PRKCE activates RAF1 and PLA2G6.
  RAF1 activates MAP2K1 by phosphorylation.
  MAP2K1 activates MAPK3/MAPK1 by phosphorylation.
  MAPK3/MAPK1 activates PLA2G4F group (PLA2G4F, PLA2G4D, PLA2G4E, PLA2G4B, PLA2G4A).
  PLA2G4F group activates Arachidonate.
  PLA2G6 activates Arachidonate.
  PLD2/PLD1 activates SPHK2/SPHK1.
  PLD2/PLD1 activates Phosphatidate.
  Phosphatidate activates PIP5K1A/PIP5K1C/PIP5K1B and PLPP3/PLPP1/PLPP2.
  PLPP3/PLPP1/PLPP2 activates Diacylglycerol.
  PIP5K1A/PIP5K1C/PIP5K1B activates 1-Phosphatidyl-D-myo-inositol 4,5-bisphosphate.
  1-Phosphatidyl-D-myo-inositol 4,5-bisphosphate binds SCIN/GSN (indirect effect).
  1-Phosphatidyl-D-myo-inositol 4,5-bisphosphate activates WAS.
  WAS activates ACTR2 group (ACTR2, ACTR3B, ACTR3, ARPC5L, ARPC5, ARPC4, ARPC3, ARPC1B, ARPC1A, ARPC2, 129087297 [ARPC3], 129087909 [ARPC2]).
  SPHK2/SPHK1 activates Sphingosine 1-phosphate.
  129082082 [FCGR3] binds SYK.
  129082082 [FCGR3] binds CRK/CRKL (indirect effect).
  SYK activates PIK3CD group and PLCG1/PLCG2 by phosphorylation.
  SYK indirectly activates PLD2/PLD1, ARF6 and VAV1/VAV3/VAV2.
  ARF6 activates PLD2/PLD1 and PIP5K1A/PIP5K1C/PIP5K1B.
  VAV1/VAV3/VAV2 activates RAC1/RAC2/129078413 [RAC1].
  VAV1/VAV3/VAV2 indirectly activates CDC42.
  CDC42 activates the complex of WAS + VASP.
  RAC1/RAC2/129078413 [RAC1] activates PIP5K1A/PIP5K1C/PIP5K1B and PAK1.
  RAC1/RAC2/129078413 [RAC1] indirectly activates WASF1/WASF2/WASF3 and ARF6.
  WASF1/WASF2/WASF3 activates ACTR2 group.
  PAK1 activates LIMK1/LIMK2 by phosphorylation.
  LIMK1/LIMK2 inhibits CFL1/CFL2/129073959 [CFL] by phosphorylation.
  CRK/CRKL activates DOCK1 by binding.
  DOCK1 activates RAC1/RAC2/129078413 [RAC1].
  FCGR1A binds SYK.
  FCGR1A binds CRK/CRKL (indirect effect).
  129082081 [FCGR2B] binds INPP5D/INPPL1.
  LAT binds PIK3CD group.
  129064951 [IGH] activates FCGR1A and 129082082 [FCGR3] by binding.
  Calcium cation activates PRKCA/PRKCB/PRKCG and SCIN/GSN.
  PRKCA/PRKCB/PRKCG activates PLA2G6 and NCF1.
  ASAP2/ASAP3/ASAP1 activates ARF6.

Genes
  PIP5K1A (129062286): phosphatidylinositol 4-phosphate 5-kinase type-1 alpha isoform X1 [K00889; EC 2.7.1.68]
  PIP5K1C (129074299): phosphatidylinositol 4-phosphate 5-kinase type-1 gamma isoform X1 [K00889; EC 2.7.1.68]
  PIP5K1B (129078278): phosphatidylinositol 4-phosphate 5-kinase type-1 beta isoform X1 [K00889; EC 2.7.1.68]
  PIK3CD (129075675): phosphatidylinositol 4,5-bisphosphate 3-kinase catalytic subunit delta isoform isoform X1 [K00922; EC 2.7.1.153]
  PIK3CA (129076577): phosphatidylinositol 4,5-bisphosphate 3-kinase catalytic subunit alpha isoform [K00922; EC 2.7.1.153]
  PIK3CB (129088291): phosphatidylinositol 4,5-bisphosphate 3-kinase catalytic subunit beta isoform [K00922; EC 2.7.1.153]
  PLPP3 (129070675): phospholipid phosphatase 3 [K01080; EC 3.1.3.4, 3.1.3.113, 3.1.3.114, 3.1.3.115]
  PLPP1 (129071971): phospholipid phosphatase 1 isoform X1 [K01080; EC 3.1.3.4, 3.1.3.113, 3.1.3.114, 3.1.3.115]
  PLPP2 (129072433): phospholipid phosphatase 2 [K01080; EC 3.1.3.4, 3.1.3.113, 3.1.3.114, 3.1.3.115]
  PLD2 (129072342): phospholipase D2 [K01115; EC 3.1.4.4]
  PLD1 (129076361): phospholipase D1 isoform X1 [K01115; EC 3.1.4.4]
  PLCG1 (129070698): 1-phosphatidylinositol 4,5-bisphosphate phosphodiesterase gamma-1 [K01116; EC 3.1.4.11]
  PIK3R3 (129069407): phosphatidylinositol 3-kinase regulatory subunit gamma isoform X1 [K02649]
  PIK3R1 (129074590): phosphatidylinositol 3-kinase regulatory subunit alpha isoform X1 [K02649]
  PIK3R2 (129074969): phosphatidylinositol 3-kinase regulatory subunit beta [K02649]
  PRKCA (129070225): protein kinase C alpha type [K02677; EC 2.7.11.13]
  INPP5D (129068532): phosphatidylinositol 3,4,5-trisphosphate 5-phosphatase 1 [K03084; EC 3.1.3.86]
  RAF1 (129088423): RAF proto-oncogene serine/threonine-protein kinase isoform X1 [K04366; EC 2.7.11.1]
  MAP2K1 (129064157): dual specificity mitogen-activated protein kinase kinase 1 [K04368; EC 2.7.12.2]
  MAPK3 (129078069): mitogen-activated protein kinase 3 [K04371; EC 2.7.11.24]
  MAPK1 (129086248): mitogen-activated protein kinase 1 [K04371; EC 2.7.11.24]
  RAC1 (129068140): ras-related C3 botulinum toxin substrate 1 isoform X1 [K04392]
  129078413: ras-related C3 botulinum toxin substrate 1-like [K04392]
  CDC42 (129069153): cell division control protein 42 homolog isoform X1 [K04393]
  PAK1 (129072772): serine/threonine-protein kinase PAK 1 [K04409; EC 2.7.11.1]
  CRK (129070345): adapter molecule crk isoform X1 [K04438]
  CRKL (129086337): crk-like protein [K04438]
  AKT1 (129066231): RAC-alpha serine/threonine-protein kinase [K04456; EC 2.7.11.1]
  AKT3 (129073033): RAC-gamma serine/threonine-protein kinase [K04456; EC 2.7.11.1]
  AKT2 (129076641): RAC-beta serine/threonine-protein kinase [K04456; EC 2.7.11.1]
  RPS6KB2 (129068535): ribosomal protein S6 kinase beta-2 isoform X1 [K04688; EC 2.7.11.1]
  RPS6KB1 (129071563): ribosomal protein S6 kinase beta-1 isoform X1 [K04688; EC 2.7.11.1]
  SPHK2 (129082904): sphingosine kinase 2 [K04718; EC 2.7.1.91]
  SPHK1 (129086402): sphingosine kinase 1 [K04718; EC 2.7.1.91]
  VAV1 (129061383): proto-oncogene vav isoform X1 [K05730]
  VAV3 (129063824): guanine nucleotide exchange factor VAV3 [K05730]
  VAV2 (129079163): guanine nucleotide exchange factor VAV2 isoform X1 [K05730]
  LIMK1 (129083413): LIM domain kinase 1 [K05743; EC 2.7.11.1]
  LIMK2 (129087429): LIM domain kinase 2 isoform X1 [K05744; EC 2.7.11.1]
  WAS (129065127): actin nucleation-promoting factor WAS [K05747]
  WASF2 (129069219): actin-binding protein WASF2 [K05748]
  WASF1 (129067169): actin-binding protein WASF1 isoform X1 [K05753]
  ARPC5L (129079273): actin-related protein 2/3 complex subunit 5-like protein [K05754]
  ARPC5 (129081983): actin-related protein 2/3 complex subunit 5 [K05754]
  ARPC4 (129088444): actin-related protein 2/3 complex subunit 4 [K05755]
  ARPC3 (129087293): actin-related protein 2/3 complex subunit 3 [K05756]
  129087297: actin related protein 2/3 complex, subunit 3 [K05756]
  ARPC1B (129083853): actin-related protein 2/3 complex subunit 1B [K05757]
  ARPC1A (129083854): actin-related protein 2/3 complex subunit 1A [K05757]
  ARPC2 (129080356): actin-related protein 2/3 complex subunit 2 [K05758]
  129087909: actin related protein 2/3 complex, subunit 2 [K05758]
  CFL1 (129068389): cofilin-1 [K05765]
  129073959: cofilin-1-like [K05765]
  CFL2 (129080907): cofilin-2 [K05765]
  SCIN (129062811): scinderin [K05768]
  GSN (129079306): gelsolin isoform X1 [K05768]
  LYN (129077477): tyrosine-protein kinase Lyn isoform X1 [K05854; EC 2.7.10.2]
  SYK (129082351): tyrosine-protein kinase SYK isoform X1 [K05855; EC 2.7.10.2]
  PLCG2 (129075160): 1-phosphatidylinositol 4,5-bisphosphate phosphodiesterase gamma-2 [K05859; EC 3.1.4.11]
  PRKCD (129087905): protein kinase C delta type isoform X1 [K06068; EC 2.7.11.13]
  WASF3 (129073502): actin-binding protein WASF3 isoform X1 [K06083]
  VASP (129082864): vasodilator-stimulated phosphoprotein isoform X1 [K06274]
  129082082: low affinity immunoglobulin gamma Fc receptor III [K06463]
  PTPRC (129072947): receptor-type tyrosine-protein phosphatase C [K06478; EC 3.1.3.48]
  FCGR1A (129063716): high affinity immunoglobulin gamma Fc receptor I [K06498]
  129064951: immunoglobulin heavy chain [K06856]
  LAT (129078088): linker for activation of T-cells family member 1 [K07362]
  RAC2 (129071250): ras-related C3 botulinum toxin substrate 2 [K07860]
  ARF6 (129064138): ADP-ribosylation factor 6 [K07941]
  NCF1 (129083412): neutrophil cytosol factor 1 [K08011]
  GAB2 (129072784): GRB2-associated-binding protein 2 [K08091]
  HCK (129070785): hemopoietic cell kinase [K08893; EC 2.7.10.2]
  ASAP2 (129067703): Arf-GAP with SH3 domain, ANK repeat and PH domain-containing protein [K12488]
  ASAP3 (129068980): Arf-GAP with SH3 domain, ANK repeat and PH domain-containing protein [K12488]
  ASAP1 (129084331): Arf-GAP with SH3 domain, ANK repeat and PH domain-containing protein [K12488]
  MYO10 (129074520): myosin X [K12559]
  129082081: low affinity immunoglobulin gamma Fc receptor II-b [K12560]
  MARCKS (129067711): myristoylated alanine-rich C-kinase substrate [K12561]
  MARCKSL1 (129069030): MARCKS-related protein [K13536]
  DOCK1 (129077259): dedicator of cytokinesis protein 1 [K13708]
  INPPL1 (129072720): phosphatidylinositol 3,4,5-trisphosphate 5-phosphatase 2 [K15909; EC 3.1.3.86]
  PLA2G4F (129064043): cytosolic phospholipase A2 zeta [K16342; EC 3.1.1.4]
  PLA2G4D (129064044): cytosolic phospholipase A2 delta [K16342; EC 3.1.1.4]
  PLA2G4E (129064045): cytosolic phospholipase A2 epsilon [K16342; EC 3.1.1.4]
  PLA2G4B (129064047): cytosolic phospholipase A2 beta [K16342; EC 3.1.1.4]
  PLA2G4A (129081965): cytosolic phospholipase A2 [K16342; EC 3.1.1.4]
  PLA2G6 (129077817): 85/88 kDa calcium-independent phospholipase A2 [K16343; EC 3.1.1.4]
  ACTR2 (129081338): actin-related protein 2 isoform X1 [K17260]
  PRKCE (129065757): protein kinase C epsilon type isoform X1 [K18050; EC 2.7.11.13]
  ACTR3B (129071481): actin-related protein 3B isoform X1 [K18584]
  ACTR3 (129071721): actin-related protein 3 [K18584]
  PRKCB (129076731): protein kinase C beta type isoform X1 [K19662; EC 2.7.11.13]
  PRKCG (129081586): protein kinase C gamma type isoform X1 [K19663; EC 2.7.11.13]
  DNM2 (129061443): dynamin-2 isoform X1 [K23484; EC 3.6.5.5]

Name of this pathway: Fc gamma R-mediated phagocytosis - Pteronotus mesoamericanus (Parnell's mustached bat)
KEGG pathway ppam04666
Class: Organismal Systems > Immune system

Phagocytosis plays an essential role in host-defense mechanisms through the uptake and destruction of infectious pathogens. Specialized cell types including macrophages, neutrophils, and monocytes take part in this process in higher organisms. After opsonization with antibodies (IgG), foreign extracellular materials are recognized by Fc gamma receptors. Cross-linking of Fc gamma receptors initiates a variety of signals mediated by tyrosine phosphorylation of multiple proteins, which lead through the actin cytoskeleton rearrangements and membrane remodeling to the formation of phagosomes. Nascent phagosomes undergo a process of maturation that involves fusion with lysosomes. The acquisition of lysosomal proteases and release of reactive oxygen species are crucial for digestion of engulfed materials in phagosomes.
